Pathway: Huntington disease - Trichechus manatus latirostris (Florida manatee)
KEGG pathway tmu05016
Organism: Trichechus manatus latirostris (Florida manatee) (Eukaryotes > Animals > Mammals > other Eutheria)
Genes are placed on KEGG's reference pathway by orthology. The organism may not use every step.
Class: Human Diseases > Neurodegenerative disease

Interactions and regulation (reference wiring, genes placed by orthology)
- Key: -> activation, -| inhibition, => induced expression, =| repressed expression, --- binding, -+- dissociation, ..> indirect effect, -/- lost interaction, ... state change.
- HTT -/- REST
- the complex of REST + RCOR1 + SIN3A + HDAC2/HDAC1 =| BDNF
- HTT -/- the complex of CLTA group (CLTA, CLTB, CLTCL1, CLTC) + AP2A2 group (AP2A2, AP2A1, AP2B1, AP2M1, AP2S1) + HIP1
- HTT -> MAPK8/MAPK10/MAPK9
- MAPK8/MAPK10/MAPK9 -| KIF5B group (KIF5B, KIF5C, KIF5A, KLC3, KLC2, KLC1, KLC4) (phosphorylation)
- HTT -/- HIP1
- the complex of HIP1 + IFT57 + CASP8 -> CASP3
- the complex of CREB1 group (CREB1, CREB3L1, CREB3L4, CREB3L2, CREB3, CREB3L3, CREB5) + HTT + TAF4B -/- PPARGC1A
- PPARGC1A -/- TFAM; NRF1; SOD1/101341738 [SOD1]; SOD2/105756103 [SOD2]; GPX7
- HTT -| STX1A
- STX1A -| CACNA1B
- the complex of HTT + TP53 => BAX; BBC3
- L-Glutamate -> GRM5; GRIN1/GRIN2B; GRIA1 group (GRIA1, GRIA2, GRIA3, GRIA4)
- GRM5 -> 101347192 [GNAQ]
- 101347192 [GNAQ] -> PLCB3 group (PLCB3, PLCB2, PLCB1, PLCB4)
- PLCB3 group -> D-myo-Inositol 1,4,5-trisphosphate
- D-myo-Inositol 1,4,5-trisphosphate -> ITPR1
- DLG4 -> GRIN1/GRIN2B
- Calcium cation -> TGM2
- HTT -> ITPR1
- HTT -| SDHA group (SDHA, SDHB, SDHC, SDHD); 101349349 [UQCRFS1] group (101349349 [UQCRFS1], 101359231 [CYC1], 101350351 [QCR1], 101350954 [QCR2], 101349519 [QCR6], 101359862 [QCR7], 101353511 [QCR8], 101358587 [QCR9], 101352977 [QCR10])
- HTT -| KCNJ10 (indirect effect)
- the complex of ERN1 + TRAF2 -> MAP3K5
- MAP3K5 -> MAP2K7
- MAP2K7 -> MAPK8/MAPK10/MAPK9 (phosphorylation)
- HTT -> MAP3K10
- HTT -| the complex of PSMA6 group (PSMA6, PSMA2, PSMA4, PSMA7, PSMA8, PSMA5, PSMA1, PSMA3, PSMB6, PSMB7, PSMB3, PSMB2, PSMB5, PSMB1, PSMB4) + PSMC2 group (PSMC2, PSMC1, PSMC4, PSMC6, PSMC3, PSMC5, PSMD2, PSMD1, PSMD3, PSMD9, PSMD12, PSMD11, PSMD6, PSMD7, PSMD13, PSMD4, PSMD14, PSMD8, ADRM1, SEM1)
- MAP3K10 -> MAP2K7 (phosphorylation)
- 101340375 [CYC] group (101340375 [CYC], 101351271 [CYC], 101354940 [CYC], 101355182 [CYC]) -> CASP9
- CASP9 -> CASP3
- APAF1 -> CASP9
- MTOR -| the complex of ULK1/ULK2 + ATG13 + RB1CC1 + ATG101 (phosphorylation)
- AMBRA1 -> BECN2/BECN1 (phosphorylation)
- HTT -| BECN2/BECN1
- ATG2A/ATG2B --- WIPI1/WIPI2
- RB1CC1 -> the complex of BECN2/BECN1 + PIK3R4 + NRBF2 + PIK3C3 + ATG14 (phosphorylation)
- the complex of BECN2/BECN1 + PIK3R4 + NRBF2 + PIK3C3 + ATG14 -> 1-Phosphatidyl-1D-myo-inositol 3-phosphate
- 1-Phosphatidyl-1D-myo-inositol 3-phosphate -> WIPI1/WIPI2

Genes
- SDHA (101357812): succinate dehydrogenase [ubiquinone] flavoprotein subunit, mitochondrial isoform X2 [K00234; EC 1.3.5.1]
- SDHB (101353562): succinate dehydrogenase [ubiquinone] iron-sulfur subunit, mitochondrial [K00235; EC 1.3.5.1]
- SDHC (101346550): succinate dehydrogenase cytochrome b560 subunit, mitochondrial [K00236]
- SDHD (101348027): succinate dehydrogenase [ubiquinone] cytochrome b small subunit, mitochondrial isoform X1 [K00237]
- 101349349: cytochrome b-c1 complex subunit Rieske, mitochondrial [K00411; EC 7.1.1.8]
- 101359231: cytochrome c1, heme protein, mitochondrial [K00413]
- 101350351: cytochrome b-c1 complex subunit 1, mitochondrial [K00414]
- 101350954: cytochrome b-c1 complex subunit 2, mitochondrial [K00415]
- 101349519: cytochrome b-c1 complex subunit 6, mitochondrial isoform X1 [K00416]
- 101359862: cytochrome b-c1 complex subunit 7 [K00417]
- 101353511: cytochrome b-c1 complex subunit 8 [K00418]
- 101358587: cytochrome b-c1 complex subunit 9 [K00419]
- 101352977: cytochrome b-c1 complex subunit 10 [K00420]
- GPX7 (101357272): glutathione peroxidase 7 [K00432; EC 1.11.1.9]
- PIK3C3 (101345298): phosphatidylinositol 3-kinase catalytic subunit type 3 [K00914; EC 2.7.1.137]
- APAF1 (101349393): apoptotic protease-activating factor 1 isoform X1 [K02084]
- ATP5PB (101353320): ATP synthase F(0) complex subunit B1, mitochondrial [K02127]
- ATP5MC2 (101356865): ATP synthase F(0) complex subunit C2, mitochondrial [K02128]
- ATP5MC3 (101359449): ATP synthase F(0) complex subunit C3, mitochondrial [K02128]
- ATP5MC1 (101361354): ATP synthase F(0) complex subunit C1, mitochondrial isoform X2 [K02128]
- ATP5PF (101359345): ATP synthase-coupling factor 6, mitochondrial [K02131]
- ATP5F1A (101357898): ATP synthase subunit alpha, mitochondrial [K02132]
- ATP5F1B (101346922): ATP synthase subunit beta, mitochondrial [K02133; EC 7.1.2.2]
- ATP5F1D (101354265): ATP synthase subunit delta, mitochondrial [K02134]
- ATP5F1E (111822811): ATP synthase subunit epsilon, mitochondrial [K02135]
- ATP5F1C (101354520): ATP synthase subunit gamma, mitochondrial isoform X1 [K02136]
- ATP5PO (101340662): ATP synthase subunit O, mitochondrial isoform X2 [K02137]
- ATP5PD (101355087): ATP synthase subunit d, mitochondrial [K02138]
- BAX (101356564): apoptosis regulator BAX [K02159]
- CASP3 (101354307): caspase-3 isoform X1 [K02187; EC 3.4.22.56]
- 101346963: cytochrome c oxidase subunit 4 isoform 2, mitochondrial [K02263]
- 101351241: cytochrome c oxidase subunit 4 isoform 1, mitochondrial [K02263]
- 101357118: cytochrome c oxidase subunit 5A, mitochondrial [K02264]
- 101343047: cytochrome c oxidase subunit 5B, mitochondrial [K02265]
- 101358698: cytochrome c oxidase subunit 6A2, mitochondrial [K02266]
- 101358762: cytochrome c oxidase subunit 6A1, mitochondrial [K02266]
- 101349067: cytochrome c oxidase subunit 6B1 [K02267]
- 101357728: cytochrome c oxidase subunit 6B2 [K02267]
- 101354643: cytochrome c oxidase subunit 6C [K02268]
- 101346028: cytochrome c oxidase subunit 7A2, mitochondrial [K02270]
- COX7A2L (101355564): cytochrome c oxidase subunit 7A-related protein, mitochondrial [K02270]
- 101347679: cytochrome c oxidase subunit 7B, mitochondrial [K02271]
- 101353725: cytochrome c oxidase subunit 7B2, mitochondrial [K02271]
- 101355622: cytochrome c oxidase subunit 7B2, mitochondrial-like [K02271]
- 111821449: cytochrome c oxidase subunit 7B, mitochondrial-like [K02271]
- 101345533: cytochrome c oxidase subunit 7C, mitochondrial [K02272]
- 111821885: cytochrome c oxidase subunit 8A, mitochondrial [K02273]
- PSMA1 (101352422): proteasome subunit alpha type-1 [K02725; EC 3.4.25.1]
- PSMA2 (101355548): proteasome subunit alpha type-2 [K02726; EC 3.4.25.1]
- PSMA3 (101340422): proteasome subunit alpha type-3 [K02727; EC 3.4.25.1]
- PSMA4 (101356505): proteasome subunit alpha type-4 [K02728; EC 3.4.25.1]
- PSMA5 (101347799): proteasome subunit alpha type-5 [K02729; EC 3.4.25.1]
- PSMA6 (101355611): proteasome subunit alpha type-6 isoform X1 [K02730; EC 3.4.25.1]
- PSMA7 (101347133): proteasome subunit alpha type-7 [K02731; EC 3.4.25.1]
- PSMA8 (101354620): proteasome subunit alpha type-7-like isoform X1 [K02731; EC 3.4.25.1]
- PSMB1 (101359762): proteasome subunit beta type-1 [K02732; EC 3.4.25.1]
- PSMB2 (101346461): proteasome subunit beta type-2 [K02734; EC 3.4.25.1]
- PSMB3 (101348858): proteasome subunit beta type-3 isoform X1 [K02735; EC 3.4.25.1]
- PSMB4 (101343402): proteasome subunit beta type-4 [K02736; EC 3.4.25.1]
- PSMB5 (101343830): proteasome subunit beta type-5 [K02737; EC 3.4.25.1]
- PSMB6 (101343598): proteasome subunit beta type-6 [K02738; EC 3.4.25.1]
- PSMB7 (101359620): proteasome subunit beta type-7 [K02739; EC 3.4.25.1]
- POLR2A (101354753): DNA-directed RNA polymerase II subunit RPB1 [K03006; EC 2.7.7.6]
- POLR2L (101345422): DNA-directed RNA polymerases I, II, and III subunit RPABC5 [K03007]
- POLR2J (101347535): DNA-directed RNA polymerase II subunit RPB11 [K03008]
- POLR2K (101353977): DNA-directed RNA polymerases I, II, and III subunit RPABC4 [K03009]
- POLR2B (101344562): DNA-directed RNA polymerase II subunit RPB2 [K03010; EC 2.7.7.6]
- POLR2C (101352088): DNA-directed RNA polymerase II subunit RPB3 [K03011]
- POLR2D (101351631): DNA-directed RNA polymerase II subunit RPB4 [K03012]
- POLR2E (101355270): DNA-directed RNA polymerases I, II, and III subunit RPABC1 [K03013]
- POLR2F (101360397): DNA-directed RNA polymerases I, II, and III subunit RPABC2 [K03014]
- POLR2G (101340745): DNA-directed RNA polymerase II subunit RPB7 [K03015]
- POLR2H (101356817): DNA-directed RNA polymerases I, II, and III subunit RPABC3 [K03016]
- POLR2I (101340801): DNA-directed RNA polymerase II subunit RPB9 [K03017]
- PSMD2 (101358856): 26S proteasome non-ATPase regulatory subunit 2 [K03028]
- PSMD4 (101345005): 26S proteasome non-ATPase regulatory subunit 4 [K03029]
- PSMD14 (101346477): 26S proteasome non-ATPase regulatory subunit 14 [K03030]
- PSMD8 (101355652): 26S proteasome non-ATPase regulatory subunit 8 [K03031]
- PSMD1 (101355826): 26S proteasome non-ATPase regulatory subunit 1 isoform X3 [K03032]
- PSMD3 (101359024): 26S proteasome non-ATPase regulatory subunit 3 [K03033]
- PSMD12 (101349534): 26S proteasome non-ATPase regulatory subunit 12 [K03035]
- PSMD11 (101345656): 26S proteasome non-ATPase regulatory subunit 11 [K03036]
- PSMD6 (101344747): 26S proteasome non-ATPase regulatory subunit 6 [K03037]
- PSMD7 (101351436): 26S proteasome non-ATPase regulatory subunit 7 [K03038]
- PSMD13 (101340678): 26S proteasome non-ATPase regulatory subunit 13 [K03039]
- PSMC2 (101360911): 26S proteasome regulatory subunit 7 [K03061]
- PSMC1 (101341654): 26S proteasome regulatory subunit 4 [K03062]
- PSMC4 (101356704): 26S proteasome regulatory subunit 6B [K03063]
- PSMC6 (101354396): 26S proteasome regulatory subunit 10B [K03064]
- PSMC3 (101353268): 26S proteasome regulatory subunit 6A [K03065]
- PSMC5 (101353736): 26S proteasome regulatory subunit 8 [K03066]
- TBPL2 (101347482): TATA box-binding protein-like protein 2 [K03120]
- TBPL1 (101350103): TATA box-binding protein-like protein 1 [K03120]
- TBP (101359502): TATA-box-binding protein [K03120]
- TAF4B (101356675): transcription initiation factor TFIID subunit 4B [K03129]
- TRAF2 (101354911): TNF receptor-associated factor 2 [K03173; EC 2.3.2.27]
- NDUFS1 (101354085): NADH-ubiquinone oxidoreductase 75 kDa subunit, mitochondrial isoform X1 [K03934; EC 7.1.1.2]
- NDUFS2 (101348326): NADH dehydrogenase [ubiquinone] iron-sulfur protein 2, mitochondrial [K03935; EC 7.1.1.2]
- NDUFS3 (101355560): NADH dehydrogenase [ubiquinone] iron-sulfur protein 3, mitochondrial [K03936; EC 7.1.1.2]
- NDUFS4 (101349133): NADH dehydrogenase [ubiquinone] iron-sulfur protein 4, mitochondrial [K03937]
- NDUFS5 (101357778): NADH dehydrogenase [ubiquinone] iron-sulfur protein 5 [K03938]
- NDUFS6 (101340730): NADH dehydrogenase [ubiquinone] iron-sulfur protein 6, mitochondrial [K03939]
- NDUFS7 (101347171): NADH dehydrogenase [ubiquinone] iron-sulfur protein 7, mitochondrial [K03940; EC 7.1.1.2]
- NDUFS8 (101341003): NADH dehydrogenase [ubiquinone] iron-sulfur protein 8, mitochondrial [K03941; EC 7.1.1.2]
- NDUFV1 (101342189): NADH dehydrogenase [ubiquinone] flavoprotein 1, mitochondrial isoform X1 [K03942; EC 7.1.1.2]
- NDUFV2 (101344328): NADH dehydrogenase [ubiquinone] flavoprotein 2, mitochondrial isoform X2 [K03943; EC 7.1.1.2]
- NDUFV3 (101352739): NADH dehydrogenase [ubiquinone] flavoprotein 3, mitochondrial isoform X2 [K03944]
- NDUFA1 (111821167): NADH dehydrogenase [ubiquinone] 1 alpha subcomplex subunit 1 [K03945]
- 111821539: NADH dehydrogenase [ubiquinone] 1 alpha subcomplex subunit 1-like [K03945]
- NDUFA2 (101347434): NADH dehydrogenase [ubiquinone] 1 alpha subcomplex subunit 2 [K03946]
- NDUFA3 (101356399): NADH dehydrogenase [ubiquinone] 1 alpha subcomplex subunit 3 [K03947]
- COXFA4L2 (101341663): NADH dehydrogenase [ubiquinone] 1 alpha subcomplex subunit 4-like 2 [K03948]
- COXFA4 (101356177): cytochrome c oxidase subunit NDUFA4 [K03948]
- NDUFA5 (101362071): NADH dehydrogenase [ubiquinone] 1 alpha subcomplex subunit 5 [K03949]
- NDUFA7 (101342417): NADH dehydrogenase [ubiquinone] 1 alpha subcomplex subunit 7 [K03951]
- NDUFA8 (101351585): NADH dehydrogenase [ubiquinone] 1 alpha subcomplex subunit 8 [K03952]
- NDUFA9 (101352289): NADH dehydrogenase [ubiquinone] 1 alpha subcomplex subunit 9, mitochondrial [K03953]
- NDUFA10 (101347207): NADH dehydrogenase [ubiquinone] 1 alpha subcomplex subunit 10, mitochondrial [K03954]
- NDUFAB1 (101355425): acyl carrier protein, mitochondrial [K03955]
- NDUFA11 (101353746): NADH dehydrogenase [ubiquinone] 1 alpha subcomplex subunit 11 [K03956]
- NDUFB1 (101361940): NADH dehydrogenase [ubiquinone] 1 beta subcomplex subunit 1 [K03957]
- NDUFB2 (101345814): NADH dehydrogenase [ubiquinone] 1 beta subcomplex subunit 2, mitochondrial [K03958]
- NDUFB3 (101343512): NADH dehydrogenase [ubiquinone] 1 beta subcomplex subunit 3 [K03959]
- NDUFB4 (101348161): NADH dehydrogenase [ubiquinone] 1 beta subcomplex subunit 4 [K03960]
- NDUFB5 (101347019): NADH dehydrogenase [ubiquinone] 1 beta subcomplex subunit 5, mitochondrial [K03961]
- NDUFB6 (101361585): NADH dehydrogenase [ubiquinone] 1 beta subcomplex subunit 6 [K03962]
- NDUFB7 (101350430): NADH dehydrogenase [ubiquinone] 1 beta subcomplex subunit 7 [K03963]
- NDUFB8 (101342802): NADH dehydrogenase [ubiquinone] 1 beta subcomplex subunit 8, mitochondrial [K03964]
- NDUFB9 (101348157): NADH dehydrogenase [ubiquinone] 1 beta subcomplex subunit 9 [K03965]
- NDUFB10 (101356612): NADH dehydrogenase [ubiquinone] 1 beta subcomplex subunit 10 [K03966]
- NDUFC1 (101346167): NADH dehydrogenase [ubiquinone] 1 subunit C1, mitochondrial [K03967]
- NDUFC2 (101345302): NADH dehydrogenase [ubiquinone] 1 subunit C2 [K03968]
- BDNF (101350169): brain-derived neurotrophic factor isoform X1 [K04355]
- CASP8 (101344302): caspase-8 isoform X1 [K04398; EC 3.4.22.61]
- CASP9 (101355103): caspase 9 [K04399; EC 3.4.22.62]
- MAP3K10 (101358909): mitogen-activated protein kinase kinase kinase 10 [K04418; EC 2.7.11.25]
- MAP3K5 (101346612): mitogen-activated protein kinase kinase kinase 5 isoform X1 [K04426; EC 2.7.11.25]
- MAP2K7 (101346746): mitogen-activated protein kinase kinase 7 [K04431; EC 2.7.12.2]
- MAPK8 (101343546): mitogen-activated protein kinase 8/9/10 (c-Jun N-terminal kinase) [K04440; EC 2.7.11.24]
- MAPK10 (101351734): mitogen-activated protein kinase 8/9/10 (c-Jun N-terminal kinase) [K04440; EC 2.7.11.24]
- MAPK9 (101351967): mitogen-activated protein kinase 8/9/10 (c-Jun N-terminal kinase) [K04440; EC 2.7.11.24]
- TP53 (101351852): cellular tumor antigen p53 [K04451]
- CREBBP (101344282): CREB-binding protein [K04498; EC 2.3.1.48]
- EP300 (101349614): histone acetyltransferase p300 [K04498; EC 2.3.1.48]
- HTT (101360779): huntingtin [K04533]
- HIP1 (101359035): huntingtin-interacting protein 1 isoform X1 [K04559]
- STX1A (101361620): syntaxin-1A [K04560]
- SOD2 (101345412): superoxide dismutase [Mn], mitochondrial [K04564; EC 1.15.1.1]
- 105756103: superoxide dismutase [Mn], mitochondrial-like [K04564; EC 1.15.1.1]
- 101341738: LOW QUALITY PROTEIN: superoxide dismutase [Cu-Zn]-like [K04565; EC 1.15.1.1]
- SOD1 (101358349): superoxide dismutase [Cu-Zn] [K04565; EC 1.15.1.1]
- GRM5 (101340926): metabotropic glutamate receptor 5 [K04604]
- 101347192: guanine nucleotide-binding protein G(q) subunit alpha [K04634]
- IFT57 (101347084): intraflagellar transport protein 57 [K04638]
- CLTA (101347740): clathrin light chain A isoform X1 [K04644]
- CLTB (101346883): clathrin light chain B isoform X1 [K04645]
- CLTCL1 (101352082): LOW QUALITY PROTEIN: clathrin heavy chain 2 [K04646]
- CLTC (101356386): clathrin heavy chain 1 isoform X1 [K04646]
- HAP1 (101355929): LOW QUALITY PROTEIN: huntingtin-associated protein 1 [K04647]
- DCTN1 (101347880): dynactin subunit 1 isoform X1 [K04648]
- SP1 (101349790): transcription factor Sp1 [K04684]
- CACNA1B (101351661): voltage-dependent N-type calcium channel subunit alpha-1B [K04849]
- ITPR1 (101346534): inositol 1,4,5-trisphosphate receptor type 1 [K04958]
- KCNJ10 (101356354): ATP-sensitive inward rectifier potassium channel 10 [K05003]
- GRIA1 (101351830): glutamate receptor 1 isoform X1 [K05197]
- GRIA2 (101358855): glutamate receptor 2 isoform X1 [K05198]
- GRIA3 (101345464): glutamate receptor 3 isoform X1 [K05199]
- GRIA4 (101354195): glutamate receptor 4 [K05200]
- GRIN1 (101349517): glutamate receptor ionotropic, NMDA 1 isoform X1 [K05208]
- GRIN2B (101340402): glutamate receptor ionotropic, NMDA 2B [K05210]
- SLC1A2 (101342968): excitatory amino acid transporter 2 isoform X1 [K05613]
- SLC1A3 (101348893): excitatory amino acid transporter 1 isoform X1 [K05614]
- TGM2 (101361574): transglutaminase 2 [K05625; EC 2.3.2.13]
- PLCB3 (101344242): 1-phosphatidylinositol 4,5-bisphosphate phosphodiesterase beta-3 [K05858; EC 3.1.4.11]
- PLCB2 (101349967): 1-phosphatidylinositol 4,5-bisphosphate phosphodiesterase beta-2 isoform X1 [K05858; EC 3.1.4.11]
- PLCB1 (101352296): 1-phosphatidylinositol 4,5-bisphosphate phosphodiesterase beta-1 isoform X1 [K05858; EC 3.1.4.11]
- PLCB4 (101361375): 1-phosphatidylinositol 4,5-bisphosphate phosphodiesterase beta-4 [K05858; EC 3.1.4.11]
- VDAC1 (101351096): voltage-dependent anion-selective channel protein 1 [K05862]
- SLC25A5 (101341492): ADP/ATP translocase 2 [K05863]
- SLC25A31 (101350620): ADP/ATP translocase 4 [K05863]
- SLC25A6 (101351885): ADP/ATP translocase 3 [K05863]
- SLC25A4 (101354695): ADP/ATP translocase 1 [K05863]
- CREB1 (101356881): cyclic AMP-responsive element-binding protein 1 isoform X1 [K05870]
- HDAC2 (101342476): histone deacetylase 2 isoform X1 [K06067; EC 3.5.1.98]
- HDAC1 (101357779): histone deacetylase 1 [K06067; EC 3.5.1.98]
- ADRM1 (101346449): proteasomal ubiquitin receptor ADRM1 isoform X1 [K06691]
- PSMD9 (101355804): 26S proteasome non-ATPase regulatory subunit 9 [K06693]
- PPARGC1A (101340445): peroxisome proliferator-activated receptor gamma coactivator 1-alpha isoform X1 [K07202]
- MTOR (101343808): serine/threonine-protein kinase mTOR [K07203; EC 2.7.11.1]
- TUBA8 (101341590): tubulin alpha-8 chain [K07374]
- 101343251: tubulin alpha-1D chain-like [K07374]
- 101350966: tubulin alpha-4A chain [K07374]
- 101353946: tubulin alpha-3 chain-like [K07374]
- TUBA1A (101354297): tubulin alpha-1A chain isoform X2 [K07374]
- 101354459: tubulin alpha-3 chain [K07374]
- 101354547: tubulin alpha-1C chain [K07374]
- 101354885: tubulin alpha-1A chain-like [K07374]
- TUBAL3 (101359819): LOW QUALITY PROTEIN: tubulin alpha chain-like 3 [K07374]
- 101340765: tubulin beta-2A chain [K07375]
- TUBB (101341456): tubulin beta chain [K07375]
- TUBB6 (101346852): tubulin beta-6 chain [K07375]
- TUBB4B (101347734): tubulin beta-4B chain [K07375]
- 101351152: tubulin beta-3 chain [K07375]
- TUBB4A (101352976): tubulin beta-4A chain [K07375]
- TUBB1 (101361577): tubulin beta-1 chain [K07375]
- 101362075: tubulin beta-2B chain [K07375]
- ULK2 (101345383): serine/threonine-protein kinase ULK2 isoform X1 [K08269; EC 2.7.11.1]
- ATG13 (101346435): autophagy-related protein 13 isoform X1 [K08331]
- PIK3R4 (101345725): phosphoinositide 3-kinase regulatory subunit 4 isoform X1 [K08333; EC 2.7.11.1]
- BECN2 (101349952): LOW QUALITY PROTEIN: beclin-2 [K08334]
- BECN1 (101359690): beclin-1 isoform X1 [K08334]
- PPARG (101356506): peroxisome proliferator-activated receptor gamma isoform X2 [K08530]
- 101340375: cytochrome c [K08738]
- 101351271: cytochrome c-like [K08738]
- 101354940: LOW QUALITY PROTEIN: cytochrome c-like [K08738]
- 101355182: LOW QUALITY PROTEIN: cytochrome c, testis-specific-like [K08738]
- UCP1 (101342872): LOW QUALITY PROTEIN: mitochondrial brown fat uncoupling protein 1 [K08769]
- ERN1 (101352446): serine/threonine-protein kinase/endoribonuclease IRE1 [K08852; EC 2.7.11.1, 3.1.26.-]
- CREB5 (101345798): cyclic AMP-responsive element-binding protein 5 isoform X1 [K09047]
- CREB3L1 (101344076): cyclic AMP-responsive element-binding protein 3-like protein 1 [K09048]
- CREB3L4 (101344337): cyclic AMP-responsive element-binding protein 3-like protein 4 [K09048]
- CREB3L2 (101349137): cyclic AMP-responsive element-binding protein 3-like protein 2 [K09048]
- CREB3 (101352607): cyclic AMP-responsive element-binding protein 3 [K09048]
- CREB3L3 (101355964): cyclic AMP-responsive element-binding protein 3-like protein 3 [K09048]
- REST (101345477): RE1-silencing transcription factor [K09222]
- PPIF (101361632): peptidyl-prolyl cis-trans isomerase F, mitochondrial [K09565; EC 5.2.1.8]
- BBC3 (101348022): bcl-2-binding component 3 [K10132]
- KIF5B (101345488): kinesin-1 heavy chain isoform X1 [K10396; EC 5.6.1.3]
- KIF5C (101348254): kinesin heavy chain isoform X1 [K10396; EC 5.6.1.3]
- KIF5A (101359636): kinesin heavy chain isoform X1 [K10396; EC 5.6.1.3]
- KLC3 (101353832): kinesin light chain 3 isoform X1 [K10407]
- KLC2 (101355466): kinesin light chain 2 [K10407]
- KLC1 (101357555): kinesin light chain 1 isoform X3 [K10407]
- KLC4 (101357978): kinesin light chain 4 [K10407]
- DNAH9 (101350198): dynein heavy chain 9, axonemal [K10408]
- DNAH5 (101351959): dynein heavy chain 5, axonemal [K10408]
- DNAI1 (101360738): dynein axonemal intermediate chain 1 [K10409]
- DNALI1 (101361243): dynein axonemal light intermediate chain 1 [K10410]
- DNAL1 (101354146): dynein axonemal light chain 1 [K10411]
- DNAL4 (101343327): dynein axonemal light chain 4 [K10412]
- DCTN2 (101360333): dynactin 2 [K10424]
- DCTN3 (101358565): dynactin 3 [K10425]
- DCTN4 (101356826): dynactin 4 [K10426]
- DCTN5 (101355681): dynactin 5 [K10427]
- DCTN6 (101357401): dynactin 6 [K10428]
- SEM1 (101359313): 26S proteasome complex subunit SEM1 [K10881]
- DNAI2 (101358135): dynein axonemal intermediate chain 2 [K11143]
- NDUFB11 (101355955): NADH dehydrogenase [ubiquinone] 1 beta subcomplex subunit 11, mitochondrial [K11351]
- NDUFA12 (101343020): NADH dehydrogenase [ubiquinone] 1 alpha subcomplex subunit 12 isoform X1 [K11352]
- NDUFA13 (111822042): LOW QUALITY PROTEIN: NADH dehydrogenase [ubiquinone] 1 alpha subcomplex subunit 13 [K11353]
- SIN3A (101358392): paired amphipathic helix protein Sin3a [K11644]
- AP2A2 (101346187): AP-2 complex subunit alpha-2 isoform X1 [K11824]
- AP2A1 (101346758): AP-2 complex subunit alpha-1 [K11824]
- AP2B1 (101351101): AP-2 complex subunit beta isoform X2 [K11825]
- AP2M1 (101361627): AP-2 complex subunit mu isoform X1 [K11826]
- AP2S1 (101340472): AP-2 complex subunit sigma isoform X2 [K11827]
- DLG4 (101360753): disks large homolog 4 isoform X2 [K11828]
- RCOR1 (101348090): REST corepressor 1 [K11829]
- TFAM (101347051): transcription factor A, mitochondrial [K11830]
- NRF1 (101348371): nuclear respiratory factor 1 [K11831]
- VDAC2 (101346677): voltage-dependent anion-selective channel protein 2 [K15040]
- VDAC3 (101351954): voltage-dependent anion-selective channel protein 3 isoform X1 [K15041]
- ACTR1B (101342796): beta-centractin [K16575]
- ACTR10 (101361998): actin-related protein 10 [K16576]
- RB1CC1 (101351891): RB1-inducible coiled-coil protein 1 isoform X1 [K17589]
- ATG14 (101359341): beclin 1-associated autophagy-related key regulator [K17889]
- ATG2A (101345997): autophagy-related protein 2 homolog A [K17906]
- ATG2B (101355263): autophagy-related protein 2 homolog B [K17906]
- WIPI1 (101345874): WD repeat domain phosphoinositide-interacting protein 1 isoform X1 [K17908]
- WIPI2 (101359379): WD repeat domain phosphoinositide-interacting protein 2 isoform X2 [K17908]
- AMBRA1 (101345407): activating molecule in BECN1-regulated autophagy protein 1 isoform X2 [K17985]
- ATG101 (101346865): autophagy-related protein 101 [K19730]
- NRBF2 (101341374): nuclear receptor-binding factor 2 [K21246]
- ULK1 (101357581): serine/threonine-protein kinase ULK1 [K21357; EC 2.7.11.1]
